Pathway: Spinocerebellar ataxia - Eumetopias jubatus (Steller sea lion)
KEGG pathway eju05017
Organism: Eumetopias jubatus (Steller sea lion) (Eukaryotes > Animals > Mammals > Carnivora)
Projected from a reference pathway through KEGG orthologs, so not all of it need apply to this organism.
Class: Human Diseases > Neurodegenerative disease

[Interactions and regulation (reference wiring, genes placed by orthology)]
L-Glutamate activates GRM1 and GRIA1/GRIA2/GRIA3.
GRM1 activates GNAQ.
GNAQ activates PLCB1 group (PLCB1, PLCB4, PLCB3, PLCB2).
PLCB1 group activates Diacylglycerol and D-myo-Inositol 1,4,5-trisphosphate.
D-myo-Inositol 1,4,5-trisphosphate activates ITPR1/ITPR2/ITPR3.
Diacylglycerol activates PRKCA group (PRKCA, PRKCB, PRKCG, 114202995 [PRKCB], 114202996 [PRKCB]).
Calcium cation activates RYR1.
ATXN2L/ATXN2/ATXN3 activates ITPR1/ITPR2/ITPR3.
PDYN activates GRIN1 group (GRIN1, GRIN2A, GRIN2B, GRIN2C, GRIN2D, GRIN3A, GRIN3B).
OMA1 activates OPA1.
SPTBN2 inhibits GRM1.
ATXN3 indirectly inhibits the complex of PSMA6 group (PSMA6, PSMA2, PSMA4, PSMA7, PSMA8, PSMA5, PSMA1, PSMA3, PSMB6, PSMB7, PSMB3, PSMB2, PSMB5, PSMB1, PSMB4) + PSMC2 group (PSMC2, PSMC1, PSMC4, PSMC6, PSMC3, PSMC5, PSMD2, PSMD1, PSMD3, PSMD9, PSMD12, PSMD11, PSMD6, PSMD7, PSMD13, PSMD4, PSMD14, PSMD8, ADRM1, SEM1).
The complex of ERN1 + TRAF2 activates MAP3K5.
MAP3K5 activates MAPK9/MAPK8/MAPK10.
ATXN1L/ATXN1 inhibits KAT5.
The complex of KAT5 + RORA has lost its interaction with ITPR1, ATP2A3 group (ATP2A3, ATP2A1, ATP2A2, 114203441 [ATP2A]), SLC1A6 and GRM1.
AMBRA1 activates BECN1/BECN2 by phosphorylation.
ATXN3 has lost its interaction with BECN1/BECN2.
PUM2/PUM1 has lost its interaction with ATXN1L/ATXN1.
MTOR inhibits ULK1/ULK2 by phosphorylation.
PIK3C3 activates 1-Phosphatidyl-1D-myo-inositol 3-phosphate.
1-Phosphatidyl-1D-myo-inositol 3-phosphate activates WIPI2/WIPI1.
ATG2B/ATG2A binds WIPI2/WIPI1.
TBPL2/TBP/TBPL1 has lost its interaction with XBP1 and MYOD1.
TBPL2/TBP/TBPL1 inhibits RBPJ/RBPJL, SP1, GTF2B and NFYA.
RELN activates VLDLR.
VLDLR binds DAB1.
DAB1 activates PIK3CB group (PIK3CB, PIK3CA, PIK3CD, PIK3R3, PIK3R1, PIK3R2).
PIK3CB group activates AKT2 group (AKT2, AKT1, AKT3, 114203265 [AKT]).

[Genes]
PIK3C3 (114205075): phosphatidylinositol 3-kinase catalytic subunit type 3 [K00914; EC 2.7.1.137]
PIK3CB (114205617): phosphatidylinositol 4,5-bisphosphate 3-kinase catalytic subunit beta isoform isoform X1 [K00922; EC 2.7.1.153]
PIK3CA (114206954): phosphatidylinositol 4,5-bisphosphate 3-kinase catalytic subunit alpha isoform [K00922; EC 2.7.1.153]
PIK3CD (114213130): phosphatidylinositol 4,5-bisphosphate 3-kinase catalytic subunit delta isoform isoform X1 [K00922; EC 2.7.1.153]
PIK3R3 (114224308): phosphatidylinositol 3-kinase regulatory subunit gamma [K02649]
PIK3R1 (114224631): phosphatidylinositol 3-kinase regulatory subunit alpha isoform X1 [K02649]
PIK3R2 (114226659): phosphatidylinositol 3-kinase regulatory subunit beta [K02649]
PRKCA (114196710): protein kinase C alpha type [K02677; EC 2.7.11.13]
PSMA1 (114219412): proteasome subunit alpha type-1 [K02725; EC 3.4.25.1]
PSMA2 (114213690): proteasome subunit alpha type-2 [K02726; EC 3.4.25.1]
PSMA3 (114216240): proteasome subunit alpha type-3 [K02727; EC 3.4.25.1]
PSMA4 (114201261): proteasome subunit alpha type-4 [K02728; EC 3.4.25.1]
PSMA5 (114207883): proteasome subunit alpha type-5 [K02729; EC 3.4.25.1]
PSMA6 (114217899): proteasome subunit alpha type-6 [K02730; EC 3.4.25.1]
PSMA7 (114199283): proteasome subunit alpha type-7 [K02731; EC 3.4.25.1]
PSMA8 (114205097): proteasome subunit alpha-type 8 isoform X1 [K02731; EC 3.4.25.1]
PSMB1 (114209318): proteasome subunit beta type-1 [K02732; EC 3.4.25.1]
PSMB2 (114217117): proteasome subunit beta type-2 [K02734; EC 3.4.25.1]
PSMB3 (114198481): proteasome subunit beta type-3 [K02735; EC 3.4.25.1]
PSMB4 (114197353): proteasome subunit beta type-4 [K02736; EC 3.4.25.1]
PSMB5 (114217946): proteasome subunit beta type-5 [K02737; EC 3.4.25.1]
PSMB6 (114225451): proteasome subunit beta type-6 [K02738; EC 3.4.25.1]
PSMB7 (114212763): proteasome subunit beta type-7 [K02739; EC 3.4.25.1]
PSMD2 (114207019): 26S proteasome non-ATPase regulatory subunit 2 [K03028]
PSMD4 (114197261): 26S proteasome non-ATPase regulatory subunit 4 [K03029]
PSMD14 (114216518): 26S proteasome non-ATPase regulatory subunit 14 isoform X1 [K03030]
PSMD8 (114198959): 26S proteasome non-ATPase regulatory subunit 8 [K03031]
PSMD1 (114210830): 26S proteasome non-ATPase regulatory subunit 1 [K03032]
PSMD3 (114198465): 26S proteasome non-ATPase regulatory subunit 3 isoform X1 [K03033]
PSMD12 (114196748): 26S proteasome non-ATPase regulatory subunit 12 [K03035]
PSMD11 (114213893): 26S proteasome non-ATPase regulatory subunit 11 isoform X1 [K03036]
PSMD6 (114214654): 26S proteasome non-ATPase regulatory subunit 6 [K03037]
PSMD7 (114203515): 26S proteasome non-ATPase regulatory subunit 7 [K03038]
PSMD13 (114201522): 26S proteasome non-ATPase regulatory subunit 13 [K03039]
PSMC2 (114221645): 26S proteasome regulatory subunit 7 [K03061]
PSMC1 (114204967): 26S proteasome regulatory subunit 4 [K03062]
PSMC4 (114198990): 26S proteasome regulatory subunit 6B [K03063]
PSMC6 (114214186): 26S proteasome regulatory subunit 10B isoform X1 [K03064]
PSMC3 (114215393): 26S proteasome regulatory subunit 6A [K03065]
PSMC5 (114196704): 26S proteasome regulatory subunit 8 [K03066]
TBPL2 (114207479): transcription initiation factor TFIID TATA-box-binding protein [K03120]
TBP (114209245): transcription initiation factor TFIID TATA-box-binding protein [K03120]
TBPL1 (114225622): transcription initiation factor TFIID TATA-box-binding protein [K03120]
GTF2B (114208453): transcription initiation factor TFIIB [K03124]
TRAF2 (114201735): TNF receptor-associated factor 2 isoform X1 [K03173; EC 2.3.2.27]
CACNA1A (114197735): voltage-dependent calcium channel P/Q type alpha-1A [K04344]
MAP3K5 (114222735): mitogen-activated protein kinase kinase kinase 5 [K04426; EC 2.7.11.25]
MAPK9 (114201201): mitogen-activated protein kinase 9 isoform X1 [K04440; EC 2.7.11.24]
MAPK8 (114205461): mitogen-activated protein kinase 8 isoform X1 [K04440; EC 2.7.11.24]
MAPK10 (114224898): mitogen-activated protein kinase 10 isoform X1 [K04440; EC 2.7.11.24]
114203265: RAC-beta serine/threonine-protein kinase [K04456; EC 2.7.11.1]
AKT2 (114203268): RAC-beta serine/threonine-protein kinase [K04456; EC 2.7.11.1]
AKT1 (114206518): RAC-alpha serine/threonine-protein kinase isoform X1 [K04456; EC 2.7.11.1]
AKT3 (114215523): RAC-gamma serine/threonine-protein kinase isoform X1 [K04456; EC 2.7.11.1]
GRM1 (114209321): metabotropic glutamate receptor 1 isoform X1 [K04603]
GNAQ (114198742): guanine nucleotide-binding protein G(q) subunit alpha [K04634]
SP1 (114225869): transcription factor Sp1 [K04684]
KCNC3 (114199546): potassium voltage-gated channel Shaw-related subfamily C member 3 [K04889]
KCND3 (114208010): potassium voltage-gated channel Shal-related subfamily D member 3 [K04893]
ITPR1 (114207665): inositol 1,4,5-trisphosphate receptor type 1 isoform X1 [K04958]
ITPR2 (114216613): inositol 1,4,5-trisphosphate receptor type 2 [K04959]
ITPR3 (114222155): inositol 1,4,5-trisphosphate receptor type 3 isoform X1 [K04960]
RYR1 (114198938): ryanodine receptor 1 [K04961]
GRIA1 (114211884): glutamate receptor 1 isoform X1 [K05197]
GRIA2 (114210193): glutamate receptor 2 isoform X1 [K05198]
GRIA3 (114223722): glutamate receptor 3 [K05199]
GRIN1 (114201744): glutamate receptor ionotropic, NMDA 1 isoform X1 [K05208]
GRIN2A (114219938): glutamate receptor ionotropic, NMDA 2A [K05209]
GRIN2B (114221701): LOW QUALITY PROTEIN: glutamate receptor ionotropic, NMDA 2B [K05210]
GRIN2C (114216269): glutamate receptor ionotropic, NMDA 2C isoform X1 [K05211]
GRIN2D (114197198): glutamate receptor ionotropic, NMDA 2D [K05212]
GRIN3A (114213551): glutamate receptor ionotropic, NMDA 3A isoform X1 [K05213]
GRIN3B (114226323): LOW QUALITY PROTEIN: glutamate receptor ionotropic, NMDA 3B [K05214]
SLC1A6 (114202221): solute carrier family 1 (high affinity glutamate/aspartate transporter), member 6 [K05617]
ATP2A3 (114202296): sarcoplasmic/endoplasmic reticulum calcium ATPase 3 isoform X1 [K05853; EC 7.2.2.10]
ATP2A1 (114203432): sarcoplasmic/endoplasmic reticulum calcium ATPase 1 isoform X1 [K05853; EC 7.2.2.10]
114203441: sarcoplasmic/endoplasmic reticulum calcium ATPase 1 isoform X1 [K05853; EC 7.2.2.10]
ATP2A2 (114219069): sarcoplasmic/endoplasmic reticulum calcium ATPase 2 [K05853; EC 7.2.2.10]
PLCB1 (114216386): 1-phosphatidylinositol 4,5-bisphosphate phosphodiesterase beta-1 [K05858; EC 3.1.4.11]
PLCB4 (114216392): 1-phosphatidylinositol 4,5-bisphosphate phosphodiesterase beta-4 isoform X1 [K05858; EC 3.1.4.11]
PLCB3 (114220426): 1-phosphatidylinositol 4,5-bisphosphate phosphodiesterase beta-3 [K05858; EC 3.1.4.11]
PLCB2 (114221305): 1-phosphatidylinositol 4,5-bisphosphate phosphodiesterase beta-2 [K05858; EC 3.1.4.11]
VDAC1 (114209486): voltage-dependent anion-selective channel protein 1 isoform X1 [K05862]
SLC25A5 (114196999): ADP/ATP translocase 2 [K05863]
SLC25A4 (114206185): ADP/ATP translocase 1 [K05863]
SLC25A31 (114208278): ADP/ATP translocase 4 [K05863]
SLC25A6 (114218042): ADP/ATP translocase 3 [K05863]
RBPJ (114197501): recombining binding protein suppressor of hairless [K06053]
RBPJL (114223187): recombining binding protein suppressor of hairless [K06053]
RELN (114220642): reelin isoform X1 [K06249; EC 3.4.21.-]
ADRM1 (114199280): proteasomal ubiquitin receptor ADRM1 [K06691]
PSMD9 (114219152): 26S proteasome non-ATPase regulatory subunit 9 [K06693]
MTOR (114213180): serine/threonine-protein kinase mTOR isoform X1 [K07203; EC 2.7.11.1]
NFYA (114204577): nuclear transcription factor Y subunit alpha isoform X1 [K08064]
ULK2 (114198190): serine/threonine-protein kinase ULK2 isoform X1 [K08269; EC 2.7.11.1]
ATG13 (114215332): autophagy-related protein 13 isoform X1 [K08331]
PIK3R4 (114205640): phosphoinositide 3-kinase regulatory subunit 4 isoform X1 [K08333; EC 2.7.11.1]
BECN1 (114201395): beclin-1 isoform X1 [K08334]
BECN2 (114215628): beclin-2 [K08334]
RORA (114206483): RAR-related orphan receptor alpha [K08532]
CYCS (114221249): cytochrome c [K08738]
114224279: cytochrome c [K08738]
ERN1 (114196682): serine/threonine-protein kinase/endoribonuclease IRE1 isoform X1 [K08852; EC 2.7.11.1, 3.1.26.-]
AFG3L2 (114198068): AFG3-like protein 2 isoform X1 [K08956; EC 3.4.24.-]
XBP1 (114225225): X-box-binding protein 1 [K09027]
MYOD1 (114219247): myogenic factor 3 [K09064]
PPIF (114214213): peptidyl-prolyl cis-trans isomerase F, mitochondrial [K09565; EC 5.2.1.8]
SEM1 (114220907): 26S proteasome complex subunit SEM1 [K10881]
KAT5 (114220378): histone acetyltransferase KAT5 isoform X1 [K11304; EC 2.3.1.48]
ATXN3 (114205090): ataxin-3 isoform X1 [K11863; EC 3.4.22.-]
NOP56 (114220674): nucleolar protein 56 [K14564]
VDAC2 (114214136): voltage-dependent anion-selective channel protein 2 [K15040]
VDAC3 (114224842): voltage-dependent anion-selective channel protein 3 [K15041]
PDYN (114220606): proenkephalin-B [K15840]
OPA1 (114207050): dynamin-like 120 kDa protein, mitochondrial isoform X1 [K17079; EC 3.6.5.5]
RB1CC1 (114220878): RB1-inducible coiled-coil protein 1 isoform X1 [K17589]
TWNK (114205424): twinkle protein, mitochondrial isoform X1 [K17680; EC 5.6.2.3]
ATG14 (114214989): beclin 1-associated autophagy-related key regulator [K17889]
ATG2B (114205505): autophagy-related protein 2 homolog B isoform X1 [K17906]
ATG2A (114220229): autophagy-related protein 2 homolog A isoform X1 [K17906]
WIPI2 (114197423): WD repeat domain phosphoinositide-interacting protein 2 isoform X1 [K17908]
WIPI1 (114216316): WD repeat domain phosphoinositide-interacting protein 1 [K17908]
PUM2 (114206001): pumilio RNA-binding family [K17943]
PUM1 (114217196): pumilio RNA-binding family [K17943]
AMBRA1 (114215381): activating molecule in BECN1-regulated autophagy protein 1 isoform X1 [K17985]
ATXN10 (114218350): ataxin-10 [K19323]
BEAN1 (114199999): protein BEAN1 [K19324]
PRKCB (114198767): protein kinase C beta type isoform X1 [K19662; EC 2.7.11.13]
114202995: protein kinase C alpha type-like [K19662; EC 2.7.11.13]
114202996: protein kinase C alpha type-like [K19662; EC 2.7.11.13]
PRKCG (114201798): protein kinase C gamma type isoform X1 [K19663; EC 2.7.11.13]
ATG101 (114225860): autophagy-related protein 101 [K19730]
VLDLR (114219782): very low-density lipoprotein receptor [K20053]
DAB1 (114212165): disabled homolog 1 isoform X1 [K20054]
CIC (114197078): capicua transcriptional repressor [K20225]
MCU (114214165): calcium uniporter protein, mitochondrial [K20858]
NRBF2 (114224739): nuclear receptor-binding factor 2 isoform X1 [K21246]
ULK1 (114202566): serine/threonine-protein kinase ULK1 [K21357; EC 2.7.11.1]
OMA1 (114212180): metalloendopeptidase OMA1, mitochondrial [K23010; EC 3.4.24.-]
ATXN1L (114201736): ataxin-1 [K23616]
ATXN1 (114212521): ataxin-1 [K23616]
ATXN2L (114214400): ataxin-2-like protein isoform X1 [K23625]
ATXN2 (114219093): ataxin-2 isoform X1 [K23625]
FGF14 (114215858): fibroblast growth factor 14 [K23920]
SPTBN2 (114220377): spectrin beta, non-erythrocytic 2 [K23932]
